Glutathione biosynthesis in Pantoea alhagi

Class: Sulfur metabolism. Proteins placed by automatic annotation (unreviewed entries).

Sub-pathway: glutathione from L-cysteine and L-glutamate
Step 1 of 2: glutamate--cysteine ligase (EC 6.3.2.2). Genes: gshA (B1H58_11695, A0A1W6B6B3)
  L-cysteine + L-glutamate + ATP = gamma-L-glutamyl-L-cysteine + ADP + phosphate + H(+) [RHEA:13285]
Step 2 of 2: glutathione synthase (EC 6.3.2.3). Genes: gshB (B1H58_10930, A0A1W6B5V9)
  gamma-L-glutamyl-L-cysteine + glycine + ATP = glutathione + ADP + phosphate + H(+) [RHEA:13557]
